Organism: Candidatus Atelocyanobacterium thalassa isolate ALOHA. Proteins placed by automatic annotation (unreviewed entries).

Sub-pathway: thiamine phosphate from 4-amino-2-methyl-5-diphosphomethylpyrimidine and 4-methyl-5-(2-phosphoethyl)-thiazole
Step 1 of 1: thiamine phosphate synthase (EC 2.5.1.3). Genes: thiE (UCYN_02100, D3ENA9)
  2-[(2R,5Z)-2-carboxy-4-methylthiazol-5(2H)-ylidene]ethyl phosphate + 4-amino-2-methyl-5-(diphosphooxymethyl)pyrimidine + 2 H(+) = thiamine phosphate + CO2 + diphosphate [RHEA:47844]
  4-methyl-5-(2-phosphooxyethyl)-thiazole + 4-amino-2-methyl-5-(diphosphooxymethyl)pyrimidine + H(+) = thiamine phosphate + diphosphate [RHEA:22328]
  2-(2-carboxy-4-methylthiazol-5-yl)ethyl phosphate + 4-amino-2-methyl-5-(diphosphooxymethyl)pyrimidine + 2 H(+) = thiamine phosphate + CO2 + diphosphate [RHEA:47848]

Sub-pathway: thiamine diphosphate from thiamine phosphate
Step 1 of 1: thiamine-phosphate kinase (EC 2.7.4.16). Genes: thiL (UCYN_03940, D3ENT1)
  thiamine phosphate + ATP = thiamine diphosphate + ADP [RHEA:15913]

Not placed at a step:
Member: glycine oxidase (EC 1.4.3.19). Genes: UCYN_06790 (D3EPH6)
  glycine + O2 + H2O = glyoxylate + H2O2 + NH4(+) [RHEA:11532]
Member: thiazole synthase (EC 2.8.1.10). Genes: thiG (UCYN_06800, D3EPH7)
  [ThiS sulfur-carrier protein]-C-terminal-Gly-aminoethanethioate + 2-iminoacetate + 1-deoxy-D-xylulose 5-phosphate = [ThiS sulfur-carrier protein]-C-terminal Gly-Gly + 2-[(2R,5Z)-2-carboxy-4-methylthiazol-5(2H)-ylidene]ethyl phosphate + 2 H2O + H(+) [RHEA:26297]

Pathway: thiamine diphosphate biosynthesis (cofactor biosynthesis) in Candidatus Atelocyanobacterium thalassa isolate ALOHA.
